A KEGG organism pathway
Organism: Hyalella azteca (Eukaryotes > Animals > other Arthropods > Crustaceans)
Genes are placed on KEGG's reference pathway by orthology. The organism may not use every step.

## Reactions
  (Glc)3 (GlcNAc)2 (Man)9 (PP-Dol)1 + Protein asparagine => Dolichyl diphosphate + (Glc)3 (GlcNAc)2 (Man)9 (Asn)1. Protein asparagine + G00008 <=> Dolichyl diphosphate + G00009 (R05976, EC 2.4.99.18). Catalysed by dolichyl-diphosphooligosaccharide---protein glycosyltransferase: Stt3B (108668179), Stt3A (108670747); dolichyl-diphosphooligosaccharide---protein glycosyltransferase subunit 1 (ribophorin I): 108677107; dolichyl-diphosphooligosaccharide---protein glycosyltransferase subunit 2 (ribophorin II): OstDelta (108679064); dolichyl-diphosphooligosaccharide---protein glycosyltransferase subunit DAD1/OST2: Dad1 (108669776); dolichyl-diphosphooligosaccharide---protein glycosyltransferase subunit DDOST/WBP1: Ost48 (108681217); dolichyl-diphosphooligosaccharide---protein glycosyltransferase subunit MAGT1/TUSC3: Ostgamma (108671804); oligosaccharyltransferase complex subunit OSTC: 108671614; dolichyl-diphosphooligosaccharide--protein glycosyltransferase subunit KCP2: 108672499.
  (GlcNAc)2 (Man)9 (Asn)1 => (GlcNAc)2 (Man)8 (Asn)1. H2O + G00011 <=> D-Mannose + G10694 (R06722, EC 3.2.1.209). Catalysed by endoplasmic reticulum Man9GlcNAc2 1,2-alpha-mannosidase: alpha-Man-Ib (108676336).
  (GlcNAc)2 (Man)8 (Asn)1 => (GlcNAc)2 (Man)5 (Asn)1. G10694 + 3 H2O <=> G00012 + 3 D-Mannose (R12479, EC 3.2.1.113). Catalysed by mannosyl-oligosaccharide alpha-1,2-mannosidase: alpha-Man-Ia (108678564).
  (GlcNAc)2 (Man)5 (Asn)1 => (GlcNAc)3 (Man)5 (Asn)1. UDP-N-acetyl-D-glucosamine + G00012 <=> UDP + G00013 (R05983, EC 2.4.1.101). Catalysed by alpha-1,3-mannosyl-glycoprotein beta-1,2-N-acetylglucosaminyltransferase: 108668471.
  (GlcNAc)3 (Man)5 (Asn)1 => (GlcNAc)3 (Man)3 (Asn)1. G00013 + 2 H2O <=> G00014 + 2 alpha-D-Mannose (R05984, EC 3.2.1.114). Catalysed by alpha-mannosidase II: alpha-Man-IIa (108678706).
  (GlcNAc)3 (Man)3 (Asn)1 => (GlcNAc)4 (Man)3 (Asn)1. UDP-N-acetyl-D-glucosamine + G00014 <=> UDP + G00015 (R05985, EC 2.4.1.143). Catalysed by alpha-1,6-mannosyl-glycoprotein beta-1,2-N-acetylglucosaminyltransferase: 108666182, 108674922.
  (GlcNAc)4 (Man)3 (Asn)1 => Core fucose. GDP-L-fucose + G00015 <=> GDP + Core fucose (R05988, EC 2.4.1.68). Catalysed by glycoprotein 6-alpha-L-fucosyltransferase: 108670632.
  (GlcNAc)4 (Man)3 (Xyl)1 (Asn)1 => (GlcNAc)4 (LFuc)1 (Man)3 (Xyl)1 (Asn)1. GDP-L-fucose + G00179 <=> GDP + G13056 (R09318, EC 2.4.1.214). Catalysed by glycoprotein 3-alpha-L-fucosyltransferase: 108669370.
  (GlcNAc)3 (Man)3 (Asn)1 => (GlcNAc)3 (LFuc)1 (Man)3 (Asn)1. GDP-L-fucose + G00014 <=> GDP + G10770 (R09319, EC 2.4.1.68). Catalysed by glycoprotein 6-alpha-L-fucosyltransferase: 108670632.
  (GlcNAc)3 (LFuc)1 (Man)3 (Asn)1 => (GlcNAc)3 (LFuc)2 (Man)3. GDP-L-fucose + G10770 <=> GDP + G05477 (R11318, EC 2.4.1.214). Catalysed by glycoprotein 3-alpha-L-fucosyltransferase: 108669370.
  UDP-N-acetyl-D-glucosamine + N-Acetyl-D-glucosaminyldiphosphodolichol <=> UDP + N,N'-Chitobiosyldiphosphodolichol (R05970, EC 2.4.1.141). Catalysed by beta-1,4-N-acetylglucosaminyltransferase: Alg14 (108666364).
  GDP-D-mannose + N,N'-Chitobiosyldiphosphodolichol <=> GDP + G00003 (R05972, EC 2.4.1.142). Catalysed by beta-1,4-mannosyltransferase: Alg1 (108679175).
  GDP-D-mannose + G00003 <=> GDP + G00004 (R05973, EC 2.4.1.132). Catalysed by alpha-1,3/alpha-1,6-mannosyltransferase: Alg2 (108674391).
  G00005 + GDP-D-mannose <=> G10526 + GDP (R06127, EC 2.4.1.131). Catalysed by alpha-1,2-mannosyltransferase: Alg11 (108672551).
  G10526 + GDP-D-mannose <=> G00006 + GDP (R06128, EC 2.4.1.131). Catalysed by alpha-1,2-mannosyltransferase: Alg11.
  GDP-D-mannose + G00004 <=> GDP + G00005 (R06238, EC 2.4.1.257). Catalysed by alpha-1,3/alpha-1,6-mannosyltransferase: Alg2.
  Dolichyl phosphate D-mannose + G00006 <=> Dolichyl phosphate + G10595 (R06258, EC 2.4.1.258). Catalysed by alpha-1,3-mannosyltransferase: Alg3 (108680358).
  Dolichyl phosphate D-mannose + G10596 <=> Dolichyl phosphate + G10597 (R06260, EC 2.4.1.260). Catalysed by alpha-1,6-mannosyltransferase: Alg12 (108665558).
  Dolichyl phosphate D-mannose + G10597 <=> Dolichyl phosphate + G00007 (R06261, EC 2.4.1.261). Catalysed by alpha-1,2-mannosyltransferase: Alg9 (108679057).

## Interactions and regulation (reference wiring, genes placed by orthology)
  alpha-Man-Ib is linked to alpha-Man-Ia (relation type not given).
  alpha-Man-Ia is linked to 108668471 [MGAT1] (relation type not given).
  108668471 [MGAT1] is linked to alpha-Man-IIa (relation type not given).
  alpha-Man-IIa is linked to 108666182 [MGAT2]/108674922 [MGAT2] (relation type not given).
  108669370 [glycoprotein 3-alpha-L-fucosyltransferase] is linked to 108669437 [HEXA_B] group (108669437 [HEXA_B], 108673113 [HEXA_B], 108675868 [HEXA_B], 108681420 [HEXA_B], 108681421 [HEXA_B]) (relation type not given).

## Other genes on the map
  108669437: chitooligosaccharidolytic beta-N-acetylglucosaminidase [K12373; EC 3.2.1.52]
  108673113: LOW QUALITY PROTEIN: beta-hexosaminidase subunit beta-like [K12373; EC 3.2.1.52]
  108675868: beta-hexosaminidase subunit beta isoform X1 [K12373; EC 3.2.1.52]
  108681420: chitooligosaccharidolytic beta-N-acetylglucosaminidase [K12373; EC 3.2.1.52]
  108681421: chitooligosaccharidolytic beta-N-acetylglucosaminidase [K12373; EC 3.2.1.52]
  108665666: hexosaminidase
  108680822: hexosaminidase
  108673127: alpha-(1,3)-fucosyltransferase

This pathway is Various types of N-glycan biosynthesis - Hyalella azteca.
KEGG pathway hazt00513
Class: Metabolism > Glycan biosynthesis and metabolism

## Modules complete in this genome
  N-glycosylation by oligosaccharyltransferase (M00072)
